Organism: Paenibacillus xylanivorans. Proteins placed by automatic annotation (unreviewed entries).

Sub-pathway: 1-deoxy-D-xylulose 5-phosphate from D-glyceraldehyde 3-phosphate and pyruvate
Step 1 of 1: 1-deoxy-D-xylulose-5-phosphate synthase (EC 2.2.1.7). Genes: dxs (AMS66_30960, A0A0N0C2F1)
  D-glyceraldehyde 3-phosphate + pyruvate + H(+) = 1-deoxy-D-xylulose 5-phosphate + CO2 [RHEA:12605]

Pathway: 1-deoxy-D-xylulose 5-phosphate biosynthesis (metabolic intermediate biosynthesis) in Paenibacillus xylanivorans.
